Pathway: Propanoate metabolism - Edaphobacter sp. 12200R-103
KEGG pathway eda00640
Organism: Edaphobacter sp. 12200R-103 (Prokaryotes > Bacteria > Acidobacteriota > Edaphobacter)
Derived from the reference map by orthology, which does not show that the pathway is active here.
Class: Metabolism > Carbohydrate metabolism

## Propanoyl-CoA metabolism, propanoyl-CoA => succinyl-CoA (module M00741, partly present)
Step 1: Propanoyl-CoA => (S)-Methylmalonyl-CoA. ATP + Propanoyl-CoA + HCO3- <=> ADP + Orthophosphate + (S)-Methylmalonyl-CoA (R01859, EC 6.4.1.3). Catalysed by propionyl-CoA carboxylase beta subunit: GWR55_12395.
Step 2: (S)-Methylmalonyl-CoA <=> (R)-Methylmalonyl-CoA. (R)-Methylmalonyl-CoA <=> (S)-Methylmalonyl-CoA (R02765, EC 5.1.99.1). Catalysed by methylmalonyl-CoA/ethylmalonyl-CoA epimerase: GWR55_15490.
Step 3: (R)-Methylmalonyl-CoA <=> Succinyl-CoA (R00833, EC 5.4.99.2). Catalysed by methylmalonyl-CoA mutase, N-terminal domain: GWR55_09640; methylmalonyl-CoA mutase, C-terminal domain: GWR55_00305.

## Further reactions
- 3-Oxopropanoate => Acetyl-CoA. 3-Oxopropanoate + CoA + NAD+ <=> Acetyl-CoA + CO2 + NADH + H+ (R00705, EC 1.2.1.18, 1.2.1.27). Catalysed by malonate-semialdehyde dehydrogenase (acetylating) / methylmalonate-semialdehyde dehydrogenase: GWR55_12360.
- 3-Oxopropanoate => Acetyl-CoA. 3-Oxopropanoate + CoA + NADP+ <=> Acetyl-CoA + CO2 + NADPH + H+ (R00706, EC 1.2.1.18). Catalysed by malonate-semialdehyde dehydrogenase (acetylating) / methylmalonate-semialdehyde dehydrogenase: GWR55_12360.
- Oxaloacetate + Propanoyl-CoA <=> 2-Methylcitrate. 2-Methylcitrate + CoA <=> Propanoyl-CoA + Oxaloacetate + H2O (R00931, EC 2.3.3.5). Catalysed by 2-methylcitrate synthase: GWR55_09200.
- (Z)-But-2-ene-1,2,3-tricarboxylate <=> (2S,3R)-3-Hydroxybutane-1,2,3-tricarboxylate. (2S,3R)-3-Hydroxybutane-1,2,3-tricarboxylate <=> (Z)-But-2-ene-1,2,3-tricarboxylate + H2O (R04425, EC 4.2.1.99). Catalysed by aconitate hydratase A / 2-methylisocitrate dehydratase: GWR55_13380.
- Propanoyl-CoA <=> Propionyladenylate. Propionyladenylate + CoA <=> AMP + Propanoyl-CoA (R00926, EC 6.2.1.1). Catalysed by acetyl-CoA synthetase: acs (GWR55_08855).
- Propionyladenylate <=> Propanoate. ATP + Propanoate <=> Diphosphate + Propionyladenylate (R01354, EC 6.2.1.1). Catalysed by acetyl-CoA synthetase: acs.
- Thiamin diphosphate + 2-Oxobutanoate => 2-(alpha-Hydroxypropyl)thiamine diphosphate. 2-Oxobutanoate + Thiamin diphosphate <=> 2-(alpha-Hydroxypropyl)thiamine diphosphate + CO2 (R10996, EC 1.2.4.4). Catalysed by 2-oxoisovalerate dehydrogenase E1 component: GWR55_03325.
- 2-(alpha-Hydroxypropyl)thiamine diphosphate + Enzyme N6-(lipoyl)lysine <=> Enzyme N6-(S-propyldihydrolipoyl)lysine + Thiamin diphosphate (R10997, EC 1.2.4.4). Catalysed by 2-oxoisovalerate dehydrogenase E1 component: GWR55_03325.
- Enzyme N6-(dihydrolipoyl)lysine => Enzyme N6-(lipoyl)lysine. Enzyme N6-(dihydrolipoyl)lysine + NAD+ <=> Enzyme N6-(lipoyl)lysine + NADH + H+ (R07618, EC 1.8.1.4). Catalysed by dihydrolipoyl dehydrogenase: lpdA (GWR55_14080).
- Propanoate <=> Propanoyl phosphate. ATP + Propanoate <=> ADP + Propanoyl phosphate (R01353, EC 2.7.2.1). Catalysed by acetate kinase: GWR55_11520.
- Acetyl-CoA => Malonyl-CoA. ATP + Acetyl-CoA + HCO3- <=> ADP + Orthophosphate + Malonyl-CoA (R00742, EC 6.4.1.2). Catalysed by acetyl-CoA carboxylase, biotin carboxylase subunit: accC (GWR55_04715), accC (GWR55_14655); acetyl-CoA carboxylase carboxyl transferase subunit alpha: GWR55_04315; acetyl-CoA carboxylase carboxyl transferase subunit beta: GWR55_14145; acetyl-CoA carboxylase biotin carboxyl carrier protein: accB (GWR55_04720).
- (S)-Methylmalonate semialdehyde => Propanoyl-CoA. (S)-Methylmalonate semialdehyde + CoA + NAD+ <=> Propanoyl-CoA + CO2 + NADH + H+ (R00935, EC 1.2.1.27). Catalysed by malonate-semialdehyde dehydrogenase (acetylating) / methylmalonate-semialdehyde dehydrogenase: GWR55_12360.
- Succinate <=> Succinyl-CoA. ATP + Succinate + CoA <=> ADP + Orthophosphate + Succinyl-CoA (R00405, EC 6.2.1.5). Catalysed by succinyl-CoA synthetase alpha subunit: sucD (GWR55_11065); succinyl-CoA synthetase beta subunit: sucC (GWR55_11070).
